One subsystem of 1891644.4 (emmamglass/ProbioticsAndWomensHealth), a genome-scale metabolic model of Epidermidibacterium keratini: 6 reactions and 3 genes.
The model file names no subsystems; reactions are grouped by the subsystem or pathway that their identifiers have in BiGG, VMH, KEGG or MetaCyc, so a group may be only a fragment of its pathway.
Gene identifiers with a prefix, such as kbs:EPA93_04525, appear to be sequence matches in KEGG and can belong to other species.

reaction | equation | compartment | EC | gene rule | PMID
5,6-EET hydrolase | 5,6-DHET -> 5,6-EET + H2O | cytosol | 3.3.2.10 | kbs:EPA93_04525 or haa:A5892_09075 | -
11,12-EET hydrolase | 11,12-DHET -> 11,12-EET + H2O | cytosol | 3.3.2.10 | kbs:EPA93_04525 or haa:A5892_09075 | -
8,9-EET hydrolase | 8,9-DHET -> 8,9-EET + H2O | cytosol | 3.3.2.10 | kbs:EPA93_04525 or haa:A5892_09075 | -
14,15-EET hydrolase | 14,15-DHET -> 14,15-EET + H2O | cytosol | 3.3.2.10 | kbs:EPA93_04525 or haa:A5892_09075 | -
Glutathione: 15-HPETE oxidoreductase | 15(S)-HPETE + 2 GSH -> 15(S)-HETE + H2O + Oxidized glutathione | cytosol | 1.11.1.9 | eke:EK0264_18175 | -
Glutathione: 5-HPETE oxidoreductase | 5(S)-HPETE + 2 GSH -> 5-HETE + H2O + Oxidized glutathione | cytosol | 1.11.1.9 | eke:EK0264_18175 | -

Subsystem: Arachidonic acid metabolism